L-cysteine biosynthesis in Planomonospora parontospora subsp. sphaerica

Class: Amino-acid biosynthesis. Proteins placed by automatic annotation (unreviewed entries).

Sub-pathway: L-cysteine from L-homocysteine and L-serine
Step 1 of 2: cystathionine beta-synthase (EC 4.2.1.22). Genes: PS9374_05263 (A0A161LQ98)
  L-homocysteine + L-serine = L,L-cystathionine + H2O [RHEA:10112]
